A KEGG organism pathway
Organism: Mustela nigripes (black-footed ferret) (Eukaryotes > Animals > Mammals > Carnivora)
Genes are placed on KEGG's reference pathway by orthology. The organism may not use every step.

Interactions and regulation (reference wiring, genes placed by orthology):
  Key: -> activation, -| inhibition, => induced expression, =| repressed expression, --- binding, -+- dissociation, ..> indirect effect, -/- lost interaction, ... state change.
  the complex of KLRD1 + 132020278 [KLRC1] group (132020278 [KLRC1], 132020596 [KLRC1], 132020597 [KLRC1], 132020598 [KLRC1]) -> PTPN6; PTPN11
  PTPN11 -| VAV3/VAV1/VAV2; LCP2; LAT/LAT2 (dephosphorylation)
  LCP2 -> GRB2
  GRB2 -> SOS2/SOS1
  SOS2/SOS1 -> HRAS group (HRAS, KRAS, NRAS, 132027717 [HRAS], 132002077 [NRAS])
  HRAS group -> BRAF/RAF1/ARAF
  BRAF/RAF1/ARAF -> MAP2K1/MAP2K2 (phosphorylation)
  MAP2K1/MAP2K2 -> MAPK1/MAPK3/132008541 [ERK] (phosphorylation)
  MAPK1/MAPK3/132008541 [ERK] ..> TNF; CSF2; IFNG
  IFNG -> IFNGR1/IFNGR2; IFNAR1/IFNGR1/IFNGR2
  IFNGR1/IFNGR2 ..> FAS
  IFNAR1/IFNGR1/IFNGR2 ..> TNFSF10
  TNFSF10 -> 132017102 [TNFRSF10A_B]
  VAV3/VAV1/VAV2 -> RAC1/RAC2/RAC3
  RAC1/RAC2/RAC3 -> PAK1
  PAK1 -> MAP2K1/MAP2K2 (phosphorylation)
  LAT/LAT2 -> GRB2
  PTPN6 -| VAV3/VAV1/VAV2; LCP2; LAT/LAT2 (dephosphorylation)
  ICAM1/ICAM2 -> the complex of ITGAL + ITGB2
  ICAM1/ICAM2 -> the complex of ITGB2 + ITGAL
  the complex of ITGB2 + ITGAL -> PTK2B; VAV3/VAV1/VAV2
  PTK2B -> RAC1/RAC2/RAC3
  LCK -> TYROBP (phosphorylation)
  TYROBP -> 132021583 [ZAP70]; SYK
  TYROBP --- KLRD1; NCR2
  SYK -> PIK3CD group (PIK3CD, PIK3CB, PIK3CA, PIK3R3, PIK3R2, PIK3R1); SHC1 group (SHC1, SHC2, SHC3, SHC4)
  SYK -> LCP2; LAT/LAT2; LAT (phosphorylation)
  SHC1 group -> GRB2
  PIK3CD group -> RAC1/RAC2/RAC3
  LAT -> GRB2; PLCG1/PLCG2
  132021583 [ZAP70] -> PIK3CD group; SHC1 group
  132021583 [ZAP70] -> LCP2; LAT/LAT2; LAT (phosphorylation)
  SH3BP2 --- VAV3/VAV1/VAV2; PLCG1/PLCG2
  PLCG1/PLCG2 -> VAV3/VAV1/VAV2
  131999471 [IGH]/131999488 [IGH] -> 132025751 [FCGR3]
  FYN -> TYROBP; FCER1G; CD247 (phosphorylation)
  CD247 -> 132021583 [ZAP70]; SYK
  CD247 --- 132005581 [NCR1]; 132025751 [FCGR3]; NCR3
  FCER1G -> 132021583 [ZAP70]; SYK
  FCER1G --- 132005581 [NCR1]; 132025751 [FCGR3]; NCR3
  132017419 [ULBP]/132018389 [ULBP]/132018391 [ULBP] -> KLRK1
  CD48 -> CD244
  CD244 -> SH2D1B; SH2D1A; LAT
  SH2D1A -> FYN
  FYN -> CD244 (phosphorylation)
  PPP3CC group (PPP3CC, PPP3CA, PPP3CB, PPP3R2) -> NFATC2/NFATC1 (dephosphorylation)
  NFATC2/NFATC1 ..> TNF; CSF2
  IFNG group (IFNG, IFNB1, 132008962 [IFNA], 132009102 [IFNA], 132009158 [IFNA], 132009205 [IFNA], 132009311 [IFNA], 132024131 [IFNA], 132024132 [IFNA], 132024134 [IFNA], 132025116 [IFNA], 132025119 [IFNA], 132025120 [IFNA], 132025121 [IFNA], 132025122 [IFNA], 132025123 [IFNA], 132025124 [IFNA]) -> IFNAR1/IFNGR1/IFNGR2
  FASLG -> FAS
  131998761 [GZMB] -> CASP3; BID

Genes:
  PIK3CD (132001008): phosphatidylinositol 4,5-bisphosphate 3-kinase catalytic subunit delta isoform isoform X1 [K00922; EC 2.7.1.153]
  PIK3CB (132010495): LOW QUALITY PROTEIN: phosphatidylinositol 4,5-bisphosphate 3-kinase catalytic subunit beta isoform [K00922; EC 2.7.1.153]
  PIK3CA (132012033): phosphatidylinositol 4,5-bisphosphate 3-kinase catalytic subunit alpha isoform [K00922; EC 2.7.1.153]
  PLCG1 (132021927): 1-phosphatidylinositol 4,5-bisphosphate phosphodiesterase gamma-1 isoform X1 [K01116; EC 3.1.4.11]
  131998761: granzyme B-like [K01353; EC 3.4.21.79]
  CASP3 (132006389): caspase-3 [K02187; EC 3.4.22.56]
  PIK3R3 (132000809): phosphatidylinositol 3-kinase regulatory subunit gamma isoform X1 [K02649]
  PIK3R2 (132011173): phosphatidylinositol 3-kinase regulatory subunit beta [K02649]
  PIK3R1 (132028693): phosphatidylinositol 3-kinase regulatory subunit alpha isoform X1 [K02649]
  PRKCA (132003742): protein kinase C alpha type [K02677; EC 2.7.11.13]
  HRAS (132016391): GTPase HRas isoform X1 [K02833]
  132027717: LOW QUALITY PROTEIN: ras protein let-60-like [K02833]
  SOS2 (131999927): son of sevenless homolog 2 isoform X1 [K03099]
  SOS1 (132021307): son of sevenless homolog 1 isoform X1 [K03099]
  TNF (132017188): tumor necrosis factor isoform X1 [K03156]
  PPP3CC (131999012): serine/threonine-protein phosphatase 2B catalytic subunit gamma isoform isoform X1 [K04348; EC 3.1.3.16]
  PPP3CA (132001718): protein phosphatase 3 catalytic subunit alpha isoform X1 [K04348; EC 3.1.3.16]
  PPP3CB (132016503): serine/threonine-protein phosphatase 2B catalytic subunit beta isoform isoform X1 [K04348; EC 3.1.3.16]
  GRB2 (132003151): growth factor receptor-bound protein 2 [K04364]
  BRAF (132015636): serine/threonine-protein kinase B-raf [K04365; EC 2.7.11.1]
  RAF1 (132011570): RAF proto-oncogene serine/threonine-protein kinase isoform X1 [K04366; EC 2.7.11.1]
  MAP2K1 (131999543): dual specificity mitogen-activated protein kinase kinase 1 [K04368; EC 2.7.12.2]
  MAP2K2 (132010799): dual specificity mitogen-activated protein kinase kinase 2 isoform X1 [K04369; EC 2.7.12.2]
  132008541: mitogen-activated protein kinase 1-like [K04371; EC 2.7.11.24]
  MAPK1 (132023779): mitogen-activated protein kinase 1 [K04371; EC 2.7.11.24]
  MAPK3 (132026755): mitogen-activated protein kinase 3 [K04371; EC 2.7.11.24]
  FASLG (132026045): tumor necrosis factor ligand superfamily member 6 [K04389]
  FAS (132016209): tumor necrosis factor receptor superfamily member 6 [K04390]
  RAC1 (132026481): ras-related C3 botulinum toxin substrate 1 isoform X1 [K04392]
  PAK1 (132024667): serine/threonine-protein kinase PAK 1 [K04409; EC 2.7.11.1]
  NFATC1 (132023704): nuclear factor of activated T-cells, cytoplasmic 1 isoform X1 [K04446]
  IFNG (132020570): interferon gamma [K04687]
  TNFSF10 (132012046): tumor necrosis factor ligand superfamily member 10 [K04721]
  132017102: tumor necrosis factor receptor superfamily member 1A-like [K04722]
  BID (132019997): BH3-interacting domain death agonist [K04726]
  IFNAR1 (132012360): interferon alpha/beta receptor 1 [K05130]
  IFNGR1 (132018188): interferon gamma receptor 1 [K05132]
  IFNGR2 (132012363): interferon gamma receptor 2 [K05133]
  132008962: interferon alpha-1/2-like [K05414]
  132009102: interferon alpha-1/2-like [K05414]
  132009158: interferon alpha-3-like [K05414]
  132009205: interferon alpha-1/2-like [K05414]
  132009311: interferon alpha-1/2-like [K05414]
  132024131: interferon alpha-1/2-like [K05414]
  132024132: interferon alpha-1/2-like [K05414]
  132024134: interferon alpha-1/2-like [K05414]
  132025116: interferon alpha-1/2-like [K05414]
  132025119: interferon alpha-1/2-like [K05414]
  132025120: interferon alpha-1/2-like [K05414]
  132025121: interferon alpha-1/2-like [K05414]
  132025122: interferon alpha-1/2-like [K05414]
  132025123: interferon alpha-1/2-like [K05414]
  132025124: interferon alpha-14-like [K05414]
  IFNB1 (132025125): interferon beta [K05415]
  CSF2 (132027865): granulocyte-macrophage colony-stimulating factor [K05427]
  PTPN6 (132019902): tyrosine-protein phosphatase non-receptor type 6 [K05697; EC 3.1.3.48]
  FYN (132018370): tyrosine-protein kinase Fyn isoform X1 [K05703; EC 2.7.10.2]
  ITGAL (132026714): integrin alpha-L isoform X1 [K05718]
  VAV3 (132001226): guanine nucleotide exchange factor VAV3 isoform X1 [K05730]
  VAV1 (132010871): proto-oncogene vav isoform X1 [K05730]
  VAV2 (132024270): guanine nucleotide exchange factor VAV2 isoform X1 [K05730]
  SYK (132024902): tyrosine-protein kinase SYK isoform X1 [K05855; EC 2.7.10.2]
  LCK (132001992): tyrosine-protein kinase Lck [K05856; EC 2.7.10.2]
  PLCG2 (132005665): 1-phosphatidylinositol 4,5-bisphosphate phosphodiesterase gamma-2 [K05859; EC 3.1.4.11]
  PTK2B (131999727): protein-tyrosine kinase 2-beta isoform X1 [K05871; EC 2.7.10.2]
  PPP3R2 (132025071): calcineurin subunit B type 2 [K06268]
  SHC1 (132025921): SHC-transforming protein 1 isoform X1 [K06279]
  CD247 (132026051): T-cell surface glycoprotein CD3 zeta chain isoform X1 [K06453]
  132025751: low affinity immunoglobulin gamma Fc region receptor III-A [K06463]
  ITGB2 (132012472): integrin beta-2 [K06464]
  CD48 (132025777): CD48 antigen isoform X1 [K06479]
  ICAM1 (132010965): intercellular adhesion molecule 1 [K06490]
  KLRD1 (132020594): natural killer cells antigen CD94 [K06516]
  ICAM2 (132004344): intercellular adhesion molecule 2 [K06523]
  132020278: NKG2-A/NKG2-B type II integral membrane protein-like [K06541]
  132020596: NKG2-A/NKG2-B type II integral membrane protein-like [K06541]
  132020597: NKG2-A/NKG2-B type II integral membrane protein-like [K06541]
  132020598: NKG2-A/NKG2-B type II integral membrane protein-like [K06541]
  CD244 (132025773): natural killer cell receptor 2B4 isoform X1 [K06582]
  KLRK1 (132020595): NKG2-D type II integral membrane protein isoform X1 [K06728]
  132005581: natural cytotoxicity triggering receptor 1-like isoform X1 [K06741]
  NCR2 (132017298): natural cytotoxicity triggering receptor 2 [K06742]
  NCR3 (132017785): natural cytotoxicity triggering receptor 3 isoform X1 [K06743]
  131999471: immunoglobulin heavy chain [K06856]
  131999488: immunoglobulin heavy chain [K06856]
  PTPN11 (132023174): tyrosine-protein phosphatase non-receptor type 11 isoform X1 [K07293; EC 3.1.3.48]
  132021583: tyrosine-protein kinase ZAP-70 isoform X1 [K07360; EC 2.7.10.2]
  LCP2 (132028413): lymphocyte cytosolic protein 2 [K07361]
  LAT (132026787): LOW QUALITY PROTEIN: linker for activation of T-cells family member 1 [K07362]
  PRF1 (132015235): perforin 1 [K07818]
  KRAS (132019561): GTPase KRas isoform X1 [K07827]
  NRAS (132001334): GTPase NRas [K07828]
  132002077: LOW QUALITY PROTEIN: GTPase NRas-like [K07828]
  RAC2 (132019253): ras-related C3 botulinum toxin substrate 2 [K07860]
  RAC3 (132004336): ras-related C3 botulinum toxin substrate 3 isoform X1 [K07861]
  FCER1G (132026228): high affinity immunoglobulin epsilon receptor subunit gamma [K07983]
  SH3BP2 (132003874): SH3-domain binding protein 2 [K07984]
  132017419: UL16-binding protein 2-like isoform X1 [K07986]
  132018389: UL16-binding protein 2-like [K07986]
  132018391: UL16-binding protein 1-like [K07986]
  SH2D1B (132026217): SH2 domain-containing protein 1B [K07989]
  SH2D1A (132007461): SH2 domain-containing protein 1A [K07990]
  TYROBP (132004800): TYRO protein tyrosine kinase binding protein [K07992]
  ARAF (132007524): serine/threonine-protein kinase A-Raf isoform X1 [K08845; EC 2.7.11.1]
  NFATC2 (132022031): nuclear factor of activated T-cells, cytoplasmic 2 isoform X1 [K17332]
  SHC2 (132010667): SHC-transforming protein 2 [K17447]
  SHC3 (132024896): SHC-transforming protein 3 [K17448]
  SHC4 (131999737): SHC-transforming protein 4 [K17449]
  PRKCB (132026832): protein kinase C beta type isoform X1 [K19662; EC 2.7.11.13]
  PRKCG (132004993): protein kinase C gamma type [K19663; EC 2.7.11.13]
  LAT2 (132026633): linker for activation of T-cells family member 2 [K26356]

Name of this pathway: Natural killer cell mediated cytotoxicity - Mustela nigripes (black-footed ferret)
KEGG pathway mnp04650
Class: Organismal Systems > Immune system
